Starch and sucrose metabolism - Massilia varians
KEGG pathway mvar00500
Organism: Massilia varians (Prokaryotes > Bacteria > Betaproteobacteria > Massilia)
Derived from the reference map by orthology, which does not show that the pathway is active here.
Class: Metabolism > Carbohydrate metabolism

## Reactions
D-Glucose 1-phosphate => UDP-glucose. UTP + D-Glucose 1-phosphate <=> Diphosphate + UDP-glucose (R00289, EC 2.7.7.9). Catalysed by UTP--glucose-1-phosphate uridylyltransferase: MasN3_31490; UTP---glucose-1-phosphate uridylyltransferase: MasN3_17150.
D-Glucose 1-phosphate <=> D-Glucose 6-phosphate (R08639, EC 5.4.2.2). Catalysed by phosphoglucomutase: pgm_1 (MasN3_42940); phosphomannomutase / phosphoglucomutase: pgm_2 (MasN3_44850).
D-Glucose => D-Glucose 6-phosphate. ATP + D-Glucose <=> ADP + D-Glucose 6-phosphate (R00299, EC 2.7.1.2). Catalysed by glucokinase: MasN3_04380, MasN3_14060, MasN3_29550, glk_1 (MasN3_42780), glk_2 (MasN3_42910).
D-Glucose 6-phosphate <=> D-Fructose 6-phosphate (R00771, EC 5.3.1.9). Catalysed by glucose-6-phosphate isomerase: pgi (MasN3_40170).
Cellobiose => D-Glucose. Cellobiose + H2O <=> 2 D-Glucose (R00306, EC 3.2.1.21). Catalysed by beta-glucosidase: MasN3_01810, MasN3_04390, MasN3_29450, MasN3_29670; beta-glucosidase: MasN3_04400, MasN3_29540.
Cellulose => Cellodextrin. Cellulose + H2O <=> Cellulose + Cellodextrin (R11307, EC 3.2.1.4). Catalysed by endoglucanase: egl2 (MasN3_29300).
Cellodextrin => Cellobiose + D-Glucose. Cellodextrin + (n-2) H2O <=> (n-2) D-Glucose + Cellobiose (R02887, EC 3.2.1.21). Catalysed by beta-glucosidase: MasN3_01810, MasN3_04390, MasN3_29450, MasN3_29670; beta-glucosidase: MasN3_04400, MasN3_29540.
Cellodextrin <=> Cellobiose (R11308, EC 3.2.1.4). Catalysed by endoglucanase: egl2.
Maltose => D-Glucose. Maltose + H2O <=> 2 D-Glucose (R00028, EC 3.2.1.20). Catalysed by alpha-glucosidase: aglA_1 (MasN3_11430), aglA_2 (MasN3_42790).
Sucrose => D-Glucose + D-Fructose. Sucrose + H2O <=> D-Fructose + D-Glucose (R00801, EC 3.2.1.20). Catalysed by alpha-glucosidase: aglA_1, aglA_2.
beta-D-Glucoside => D-Glucose. beta-D-Glucoside + H2O <=> D-Glucose + ROH (R03527, EC 3.2.1.21). Catalysed by beta-glucosidase: MasN3_01810, MasN3_04390, MasN3_29450, MasN3_29670; beta-glucosidase: MasN3_04400, MasN3_29540.
